Pathway: Purine metabolism - Xiphophorus maculatus (southern platyfish)
KEGG pathway xma00230
Organism: Xiphophorus maculatus (southern platyfish) (Eukaryotes > Animals > Fishes > other Teleostei)
Projected from a reference pathway through KEGG orthologs, so not all of it need apply to this organism.
Class: Metabolism > Nucleotide metabolism

## De novo purine biosynthesis, PRPP + glutamine => IMP (module M00048, complete in this genome)
(1) 5-Phospho-alpha-D-ribose 1-diphosphate + L-Glutamine => 5-Phosphoribosylamine. 5-Phosphoribosylamine + Diphosphate + L-Glutamate <=> L-Glutamine + 5-Phospho-alpha-D-ribose 1-diphosphate + H2O (R01072, EC 2.4.2.14). Catalysed by amidophosphoribosyltransferase: ppat (102234057).
(2) 5-Phosphoribosylamine => 5'-Phosphoribosylglycinamide. ATP + 5-Phosphoribosylamine + Glycine <=> ADP + Orthophosphate + 5'-Phosphoribosylglycinamide (R04144, EC 6.3.4.13). Catalysed by phosphoribosylamine--glycine ligase / phosphoribosylglycinamide formyltransferase / phosphoribosylformylglycinamidine cyclo-ligase: gart (102236613).
(3) 5'-Phosphoribosylglycinamide => 5'-Phosphoribosyl-N-formylglycinamide. 10-Formyltetrahydrofolate + 5'-Phosphoribosylglycinamide <=> Tetrahydrofolate + 5'-Phosphoribosyl-N-formylglycinamide (R04325, EC 2.1.2.2). Catalysed by phosphoribosylamine--glycine ligase / phosphoribosylglycinamide formyltransferase / phosphoribosylformylglycinamidine cyclo-ligase: gart.
(4) 5'-Phosphoribosyl-N-formylglycinamide => 2-(Formamido)-N1-(5'-phosphoribosyl)acetamidine. ATP + 5'-Phosphoribosyl-N-formylglycinamide + L-Glutamine + H2O <=> ADP + Orthophosphate + 2-(Formamido)-N1-(5'-phosphoribosyl)acetamidine + L-Glutamate (R04463, EC 6.3.5.3). Catalysed by phosphoribosylformylglycinamidine synthase: pfas (102223778).
(5) 2-(Formamido)-N1-(5'-phosphoribosyl)acetamidine => Aminoimidazole ribotide. ATP + 2-(Formamido)-N1-(5'-phosphoribosyl)acetamidine <=> ADP + Orthophosphate + Aminoimidazole ribotide (R04208, EC 6.3.3.1). Catalysed by phosphoribosylamine--glycine ligase / phosphoribosylglycinamide formyltransferase / phosphoribosylformylglycinamidine cyclo-ligase: gart.
(6) Aminoimidazole ribotide => 5-Carboxyamino-1-(5-phospho-D-ribosyl)imidazole. Reaction R07404. No gene is listed for this step.
(7) 5-Carboxyamino-1-(5-phospho-D-ribosyl)imidazole <=> 1-(5-Phospho-D-ribosyl)-5-amino-4-imidazolecarboxylate. Reaction R07405. No gene is listed for this step.
Alternative to steps 6-7: Aminoimidazole ribotide <=> 1-(5-Phospho-D-ribosyl)-5-amino-4-imidazolecarboxylate. 1-(5-Phospho-D-ribosyl)-5-amino-4-imidazolecarboxylate <=> Aminoimidazole ribotide + CO2 (R04209, EC 4.1.1.21). Catalysed by phosphoribosylaminoimidazole carboxylase / phosphoribosylaminoimidazole-succinocarboxamide synthase: paics (102236450).
(8) 1-(5-Phospho-D-ribosyl)-5-amino-4-imidazolecarboxylate <=> 1-(5'-Phosphoribosyl)-5-amino-4-(N-succinocarboxamide)-imidazole. ATP + 1-(5-Phospho-D-ribosyl)-5-amino-4-imidazolecarboxylate + L-Aspartate <=> ADP + Orthophosphate + 1-(5'-Phosphoribosyl)-5-amino-4-(N-succinocarboxamide)-imidazole (R04591, EC 6.3.2.6). Catalysed by phosphoribosylaminoimidazole carboxylase / phosphoribosylaminoimidazole-succinocarboxamide synthase: paics.
(9) 1-(5'-Phosphoribosyl)-5-amino-4-(N-succinocarboxamide)-imidazole <=> 1-(5'-Phosphoribosyl)-5-amino-4-imidazolecarboxamide. 1-(5'-Phosphoribosyl)-5-amino-4-(N-succinocarboxamide)-imidazole <=> Fumarate + 1-(5'-Phosphoribosyl)-5-amino-4-imidazolecarboxamide (R04559, EC 4.3.2.2). Catalysed by adenylosuccinate lyase: adsl (102224357).
(10) 1-(5'-Phosphoribosyl)-5-amino-4-imidazolecarboxamide => 1-(5'-Phosphoribosyl)-5-formamido-4-imidazolecarboxamide. 10-Formyltetrahydrofolate + 1-(5'-Phosphoribosyl)-5-amino-4-imidazolecarboxamide <=> Tetrahydrofolate + 1-(5'-Phosphoribosyl)-5-formamido-4-imidazolecarboxamide (R04560, EC 2.1.2.3). Catalysed by phosphoribosylaminoimidazolecarboxamide formyltransferase / IMP cyclohydrolase: atic (102226050).
(11) 1-(5'-Phosphoribosyl)-5-formamido-4-imidazolecarboxamide <=> IMP. IMP + H2O <=> 1-(5'-Phosphoribosyl)-5-formamido-4-imidazolecarboxamide (R01127, EC 3.5.4.10). Catalysed by phosphoribosylaminoimidazolecarboxamide formyltransferase / IMP cyclohydrolase: atic.

## Adenine ribonucleotide degradation, AMP => Urate (module M00958, complete in this genome)
(1) AMP => IMP. AMP + H2O <=> IMP + Ammonia (R00181, EC 3.5.4.6). Catalysed by AMP deaminase: 102224109, ampd3b (102226580), ampd2b (102236068), ampd1 (102236456), ampd3a (102236532).
(2) IMP => Inosine. IMP + H2O <=> Inosine + Orthophosphate (R01126, EC 3.1.3.5). Catalysed by 5'-nucleotidase: nt5c2b (102221418), 102222115, nt5c2l1 (102224615), 102226241, nt5c1aa (102229367), nt5m (102229384), nt5c2a (102232732), 111611994; 5'-nucleotidase: nt5e (102219240).
(3) From the substrate of step 1: AMP => Adenosine. AMP + H2O <=> Adenosine + Orthophosphate (R00183, EC 3.1.3.5). Catalysed by 5'-nucleotidase: nt5c2b, 102222115, nt5c2l1, 102226241, nt5c1aa, nt5m, nt5c2a, 111611994; 5'-nucleotidase: nt5e.
(4) Adenosine => Inosine. Adenosine + H2O <=> Inosine + Ammonia (R01560, EC 3.5.4.4). Catalysed by adenosine deaminase: ada (102227976); purine-nucleoside/S-methyl-5'-thioadenosine phosphorylase / adenosine deaminase: lacc1 (102224269); adenosine deaminase CECR1: 102221517, ada2a (102223612).
(5) Inosine <=> Hypoxanthine. Inosine + Orthophosphate <=> Hypoxanthine + alpha-D-Ribose 1-phosphate (R01863, EC 2.4.2.1). Catalysed by purine-nucleoside phosphorylase: pnp5a (102219004), pnp4a (102231012), pnp5b (102232520), pnp6 (102235967), pnp4b (102237313); purine-nucleoside/S-methyl-5'-thioadenosine phosphorylase / adenosine deaminase: lacc1.
(6) Hypoxanthine => Xanthine. Hypoxanthine + NAD+ + H2O <=> Xanthine + NADH + H+ (R01768, EC 1.17.1.4). Catalysed by xanthine dehydrogenase/oxidase: xdh (102231285). Alternatively: Hypoxanthine + Oxygen + H2O <=> Xanthine + Hydrogen peroxide (R01769, EC 1.17.3.2). Catalysed by xanthine dehydrogenase/oxidase: xdh.
(7) Xanthine => Urate. Xanthine + NAD+ + H2O <=> Urate + NADH + H+ (R02103, EC 1.17.1.4). Catalysed by xanthine dehydrogenase/oxidase: xdh. Alternatively: Xanthine + H2O + Oxygen <=> Urate + Hydrogen peroxide (R02107, EC 1.17.3.2). Catalysed by xanthine dehydrogenase/oxidase: xdh.

## Purine degradation, xanthine => urea (module M00546, complete in this genome)
(1) Xanthine => Urate. Reaction R02103 (xdh), as in step 7 of module M00958. Alternatively: Reaction R02107 (xdh), as in step 7 of module M00958.
(2) Urate => 5-Hydroxyisourate. Urate + Oxygen + H2O <=> 5-Hydroxyisourate + Hydrogen peroxide (R02106, EC 1.7.3.3). Catalysed by urate oxidase: uox (102230976).
(3) 5-Hydroxyisourate => 5-Hydroxy-2-oxo-4-ureido-2,5-dihydro-1H-imidazole-5-carboxylate. 5-Hydroxyisourate + H2O <=> 5-Hydroxy-2-oxo-4-ureido-2,5-dihydro-1H-imidazole-5-carboxylate (R06601, EC 3.5.2.17). Catalysed by 5-hydroxyisourate hydrolase: 102218197, 102225370, 102233793.
(4) 5-Hydroxy-2-oxo-4-ureido-2,5-dihydro-1H-imidazole-5-carboxylate => (S)-Allantoin. 5-Hydroxy-2-oxo-4-ureido-2,5-dihydro-1H-imidazole-5-carboxylate <=> (S)-Allantoin + CO2 (R06604, EC 4.1.1.97). Catalysed by 2-oxo-4-hydroxy-4-carboxy-5-ureidoimidazoline decarboxylase: urad (102236888).
(5) (S)-Allantoin <=> Allantoate. (S)-Allantoin + H2O <=> Allantoate (R02425, EC 3.5.2.5). Catalysed by allantoinase: zgc:103559 (102230223).
(6) Allantoate <=> Urea. Allantoate + H2O <=> (S)-Ureidoglycolate + Urea (R02422, EC 3.5.3.4). Catalysed by allantoicase: allc (102220442).

## Adenine ribonucleotide biosynthesis, IMP => ADP,ATP (module M00049, complete in this genome)
(1) IMP => N6-(1,2-Dicarboxyethyl)-AMP. GTP + IMP + L-Aspartate <=> GDP + Orthophosphate + N6-(1,2-Dicarboxyethyl)-AMP (R01135, EC 6.3.4.4). Catalysed by adenylosuccinate synthase: adss1 (102226323), adss2 (102234110), adss2l (102236833).
(2) N6-(1,2-Dicarboxyethyl)-AMP => AMP. N6-(1,2-Dicarboxyethyl)-AMP <=> Fumarate + AMP (R01083, EC 4.3.2.2). Catalysed by adenylosuccinate lyase: adsl.
(3) AMP <=> ADP. ATP + AMP <=> 2 ADP (R00127, EC 2.7.4.3). Catalysed by adenylate kinase: 102221059, ak8 (102221884), ak4 (102225803), ak7b (102226734), ak2 (102235222), ak5 (102235764), ak1 (102236355); adenylate kinase: ak6 (102221354); adenylate/nucleoside-diphosphate kinase: ak9 (102217704). Alternatively: Nucleoside triphosphate + AMP <=> NDP + ADP (R00333, EC 2.7.4.10). Catalysed by nucleoside-triphosphate--adenylate kinase: ak3 (102230187).
(4) ADP <=> ATP. ATP + NDP <=> ADP + Nucleoside triphosphate (R00331, EC 2.7.4.6). Catalysed by nucleoside-diphosphate kinase: nme4 (102223567), nme6 (102225353), 102233178, 102235047, nme3 (102235751), nme7 (102236250); adenylate/nucleoside-diphosphate kinase: ak9.

## Guanine ribonucleotide biosynthesis, IMP => GDP,GTP (module M00050, complete in this genome)
(1) IMP => Xanthosine 5'-phosphate. IMP + NAD+ + H2O <=> Xanthosine 5'-phosphate + NADH + H+ (R01130, EC 1.1.1.205). Catalysed by IMP dehydrogenase: 102219770, impdh2 (102224409), impdh1a (102227261).
(2) Xanthosine 5'-phosphate => GMP. ATP + Xanthosine 5'-phosphate + Ammonia <=> AMP + Diphosphate + GMP (R01230, EC 6.3.5.2). Catalysed by GMP synthase (glutamine-hydrolysing): gmps (102234116). Alternatively: ATP + Xanthosine 5'-phosphate + L-Glutamine + H2O <=> AMP + Diphosphate + GMP + L-Glutamate (R01231, EC 6.3.5.2). Catalysed by GMP synthase (glutamine-hydrolysing): gmps.
(3) GMP <=> GDP. ATP + GMP <=> ADP + GDP (R00332, EC 2.7.4.8). Catalysed by guanylate kinase: guk1a (102225482), guk1b (102235645).
(4) GDP <=> GTP. ATP + GDP <=> ADP + GTP (R00330, EC 2.7.4.6). Catalysed by nucleoside-diphosphate kinase: nme4, nme6, 102233178, 102235047, nme3, nme7; adenylate/nucleoside-diphosphate kinase: ak9.

## Guanine ribonucleotide degradation, GMP => Urate (module M00959, complete in this genome)
(1) GMP => Guanosine. GMP + H2O <=> Guanosine + Orthophosphate (R01227, EC 3.1.3.5). Catalysed by 5'-nucleotidase: nt5c2b, 102222115, nt5c2l1, 102226241, nt5c1aa, nt5m, nt5c2a, 111611994; 5'-nucleotidase: nt5e.
(2) Guanosine <=> Guanine. Guanosine + Orthophosphate <=> Guanine + alpha-D-Ribose 1-phosphate (R02147, EC 2.4.2.1). Catalysed by purine-nucleoside phosphorylase: pnp5a, pnp4a, pnp5b, pnp6, pnp4b; purine-nucleoside/S-methyl-5'-thioadenosine phosphorylase / adenosine deaminase: lacc1.
(3) Guanine => Xanthine. Guanine + H2O <=> Xanthine + Ammonia (R01676, EC 3.5.4.3). Catalysed by guanine deaminase: gda (102236597).
(4) Xanthine => Urate. Reaction R02103 (xdh), as in step 7 of module M00958. Alternatively: Reaction R02107 (xdh), as in step 7 of module M00958.

## Deoxyribonucleotide biosynthesis, ADP/GDP/CDP/UDP => dATP/dGTP/dCTP/dUTP (module M00053, complete in this genome)
(1) ADP => dADP. dADP + Thioredoxin disulfide + H2O <=> Thioredoxin + ADP (R02017, EC 1.17.4.1). Catalysed by ribonucleoside-diphosphate reductase subunit M1: 102224167, 102229193; ribonucleoside-diphosphate reductase subunit M2: rrm2 (102221232), rrm2b (102232339).
(2) dADP <=> dATP. ATP + dADP <=> ADP + dATP (R01137, EC 2.7.4.6). Catalysed by nucleoside-diphosphate kinase: nme4, nme6, 102233178, 102235047, nme3, nme7; adenylate/nucleoside-diphosphate kinase: ak9.
(3) New starting compound: GDP => dGDP. dGDP + Thioredoxin disulfide + H2O <=> GDP + Thioredoxin (R02019, EC 1.17.4.1). Catalysed by ribonucleoside-diphosphate reductase subunit M1: 102224167, 102229193; ribonucleoside-diphosphate reductase subunit M2: rrm2, rrm2b.
(4) dGDP <=> dGTP. ATP + dGDP <=> ADP + dGTP (R01857, EC 2.7.4.6). Catalysed by nucleoside-diphosphate kinase: nme4, nme6, 102233178, 102235047, nme3, nme7; adenylate/nucleoside-diphosphate kinase: ak9.
(5) New starting compound: CDP => dCDP. dCDP + Thioredoxin disulfide + H2O <=> Thioredoxin + CDP (R02024, EC 1.17.4.1). Catalysed by ribonucleoside-diphosphate reductase subunit M1: 102224167, 102229193; ribonucleoside-diphosphate reductase subunit M2: rrm2, rrm2b.
(6) dCDP => dCTP. ATP + dCDP <=> ADP + dCTP (R02326, EC 2.7.4.6). Catalysed by nucleoside-diphosphate kinase: nme4, nme6, 102233178, 102235047, nme3, nme7; adenylate/nucleoside-diphosphate kinase: ak9.
(7) New starting compound: UDP => dUDP. dUDP + Thioredoxin disulfide + H2O <=> Thioredoxin + UDP (R02018, EC 1.17.4.1). Catalysed by ribonucleoside-diphosphate reductase subunit M1: 102224167, 102229193; ribonucleoside-diphosphate reductase subunit M2: rrm2, rrm2b.
(8) dUDP => dUTP. ATP + dUDP <=> ADP + dUTP (R02331, EC 2.7.4.6). Catalysed by nucleoside-diphosphate kinase: nme4, nme6, 102233178, 102235047, nme3, nme7; adenylate/nucleoside-diphosphate kinase: ak9.

## Further reactions
D-Ribose 5-phosphate => 5-Phospho-alpha-D-ribose 1-diphosphate. ATP + D-Ribose 5-phosphate <=> AMP + 5-Phospho-alpha-D-ribose 1-diphosphate (R01049, EC 2.7.6.1). Catalysed by ribose-phosphate pyrophosphokinase: 102217300, prps1b (102225851).
1-(5'-Phosphoribosyl)-5-amino-4-imidazolecarboxamide <=> 5-Amino-4-imidazolecarboxyamide. 1-(5'-Phosphoribosyl)-5-amino-4-imidazolecarboxamide + Diphosphate <=> 5-Amino-4-imidazolecarboxyamide + 5-Phospho-alpha-D-ribose 1-diphosphate (R04378, EC 2.4.2.7). Catalysed by adenine phosphoribosyltransferase: aprt (102229538).
Hypoxanthine => IMP. IMP + Diphosphate <=> Hypoxanthine + 5-Phospho-alpha-D-ribose 1-diphosphate (R01132, EC 2.4.2.8). Catalysed by hypoxanthine phosphoribosyltransferase: hprt1 (102225914), hprt1l (102226172).
Adenine <=> Deoxyadenosine. Deoxyadenosine + Orthophosphate <=> Adenine + 2-Deoxy-D-ribose 1-phosphate (R02557, EC 2.4.2.1). Catalysed by purine-nucleoside phosphorylase: pnp5a, pnp4a, pnp5b, pnp6, pnp4b.
Deoxyadenosine => dAMP. ATP + Deoxyadenosine <=> ADP + dAMP (R02089, EC 2.7.1.76). Catalysed by deoxycitidine/deoxyadenosine/deoxyguanosine kinase: dck (102219923), zgc:110540 (102220081).
dAMP <=> dADP. ATP + dAMP <=> ADP + dADP (R01547, EC 2.7.4.3). Catalysed by adenylate kinase: 102221059, ak8, ak4, ak7b, ak2, ak5, ak1; adenylate kinase: ak6; adenylate/nucleoside-diphosphate kinase: ak9.
dAMP <=> Deoxyadenosine. dAMP + H2O <=> Deoxyadenosine + Orthophosphate (R02088, EC 3.1.3.5, 3.1.3.89). Catalysed by 5'-nucleotidase: nt5c2b, 102222115, nt5c2l1, 102226241, nt5c1aa, nt5m, nt5c2a, 111611994; 5'-deoxynucleotidase: hddc2 (102216784); 5'-nucleotidase: nt5e.
Deoxyadenosine => Deoxyinosine. Deoxyadenosine + H2O <=> Deoxyinosine + Ammonia (R02556, EC 3.5.4.4). Catalysed by adenosine deaminase: ada; adenosine deaminase CECR1: 102221517, ada2a.
Deoxyinosine <=> Hypoxanthine. Deoxyinosine + Orthophosphate <=> Hypoxanthine + 2-Deoxy-D-ribose 1-phosphate (R02748, EC 2.4.2.1). Catalysed by purine-nucleoside phosphorylase: pnp5a, pnp4a, pnp5b, pnp6, pnp4b.
Adenine => 8-Hydroxyadenine. Adenine + NAD+ + H2O <=> 8-Hydroxyadenine + NADH + H+ (R12987, EC 1.17.1.4). Catalysed by xanthine dehydrogenase/oxidase: xdh.
8-Hydroxyadenine => 2,8-Dihydroxyadenine. 8-Hydroxyadenine + NAD+ + H2O <=> 2,8-Dihydroxyadenine + NADH + H+ (R12988, EC 1.17.1.4). Catalysed by xanthine dehydrogenase/oxidase: xdh.
8-Hydroxyadenine => 2,8-Dihydroxyadenine. 8-Hydroxyadenine + H2O + Oxygen <=> 2,8-Dihydroxyadenine + Hydrogen peroxide (R12990, EC 1.17.3.2). Catalysed by xanthine dehydrogenase/oxidase: xdh.
Adenine => 8-Hydroxyadenine. Adenine + H2O + Oxygen <=> 8-Hydroxyadenine + Hydrogen peroxide (R12989, EC 1.17.3.2). Catalysed by xanthine dehydrogenase/oxidase: xdh.
AMP <=> Adenine. AMP + Diphosphate <=> Adenine + 5-Phospho-alpha-D-ribose 1-diphosphate (R00190, EC 2.4.2.7). Catalysed by adenine phosphoribosyltransferase: aprt.
Adenosine <=> AMP. ATP + Adenosine <=> ADP + AMP (R00185, EC 2.7.1.20). Catalysed by adenosine kinase: 102221948, 102227736.
Adenosine <=> Adenine. Adenosine + Orthophosphate <=> Adenine + alpha-D-Ribose 1-phosphate (R01561, EC 2.4.2.1). Catalysed by purine-nucleoside phosphorylase: pnp5a, pnp4a, pnp5b, pnp6, pnp4b; purine-nucleoside/S-methyl-5'-thioadenosine phosphorylase / adenosine deaminase: lacc1.
Xanthine => Xanthosine 5'-phosphate. Xanthosine 5'-phosphate + Diphosphate <=> Xanthine + 5-Phospho-alpha-D-ribose 1-diphosphate (R02142, EC 2.4.2.8). Catalysed by hypoxanthine phosphoribosyltransferase: hprt1, hprt1l.
Xanthosine 5'-phosphate => Xanthosine. Xanthosine 5'-phosphate + H2O <=> Xanthosine + Orthophosphate (R02719, EC 3.1.3.5). Catalysed by 5'-nucleotidase: nt5c2b, 102222115, nt5c2l1, 102226241, nt5c1aa, nt5m, nt5c2a, 111611994; 5'-nucleotidase: nt5e.
Xanthosine <=> Xanthine. Xanthosine + Orthophosphate <=> Xanthine + alpha-D-Ribose 1-phosphate (R02297, EC 2.4.2.1). Catalysed by purine-nucleoside phosphorylase: pnp5a, pnp4a, pnp5b, pnp6, pnp4b.
ADP => AMP. ADP + H2O <=> AMP + Orthophosphate (R00122, EC 3.6.1.5). Catalysed by apyrase: entpd1 (102217482), entpd3 (102226175).
P1,P4-Bis(5'-adenosyl)tetraphosphate => ATP. P1,P4-Bis(5'-adenosyl)tetraphosphate + H2O <=> ATP + AMP (R00184, EC 3.6.1.17). Catalysed by bis(5'-nucleosidyl)-tetraphosphatase: nudt2 (102237226).
ATP => ADP. ATP + H2O <=> ADP + Orthophosphate (R00086, EC 3.6.1.15, 3.6.1.5, 3.6.1.-). Catalysed by adenosinetriphosphatase: 102231610; apyrase: entpd1, entpd3; nucleoside-triphosphatase: ntpcr (102232682).
ATP => AMP. ATP + H2O <=> AMP + Diphosphate (R00087, EC 3.6.1.9). Catalysed by ectonucleotide pyrophosphatase/phosphodiesterase family member 1/3: enpp1 (102229080), 102231330.
ATP => 3',5'-Cyclic AMP. ATP <=> 3',5'-Cyclic AMP + Diphosphate (R00089, EC 4.6.1.1). Catalysed by adenylate cyclase 1: 102227141, 102232616; adenylate cyclase 2: adcy2b (102219843), adcy2a (102225654); adenylate cyclase 3: adcy3a (102219355), 102223893; adenylate cyclase 5: adcy5 (102229859); adenylate cyclase 6: adcy6 (102232614), 102235040; adenylate cyclase 7: adcy7 (102223009); adenylate cyclase 8: adcy8 (102218852), 102231024, si:dkey-206f10.1 (102236399); adenylate cyclase 9: adcy9 (102230840), adcy9a (102231255).
3',5'-Cyclic AMP => AMP. 3',5'-Cyclic AMP + H2O <=> AMP (R00191, EC 3.1.4.17, 3.1.4.53). Catalysed by cAMP-specific phosphodiesterase 4: pde4ca (102218225), pde4cb (102224661), 102226342, pde4a (102229364), pde4ba (102234018), 102234304, pde4d (102236213); cGMP-inhibited 3',5'-cyclic phosphodiesterase B: pde3b (102237705); dual 3',5'-cyclic-AMP and -GMP phosphodiesterase 11: pde11a (102230696), pde11al (102235053); calcium/calmodulin-dependent 3',5'-cyclic nucleotide phosphodiesterase: pde1a (102221122), pde1cb (102229589), pde1b (102233641); cGMP-dependent 3',5'-cyclic phosphodiesterase: pde2a (102221572); high affinity cAMP-specific 3',5'-cyclic phosphodiesterase 7: pde7b (102222862), pde7a (102230711); high affinity cAMP-specific and IBMX-insensitive 3',5'-cyclic phosphodiesterase 8: pde8b (102219900), pde8a (102228280); cAMP and cAMP-inhibited cGMP 3',5'-cyclic phosphodiesterase 10: pde10a (102222806); cGMP-inhibited 3',5'-cyclic phosphodiesterase A: 102229669, pde3a (102230882).
GMP => IMP. IMP + Ammonia + NADP+ <=> GMP + NADPH + H+ (R01134, EC 1.7.1.7). Catalysed by GMP reductase: gmpr2 (102229356), gmpr (102230710).
Guanine => GMP. GMP + Diphosphate <=> Guanine + 5-Phospho-alpha-D-ribose 1-diphosphate (R01229, EC 2.4.2.8). Catalysed by hypoxanthine phosphoribosyltransferase: hprt1, hprt1l.
GDP => GMP. GDP + H2O <=> GMP + Orthophosphate (R00328, EC 3.6.1.5, 3.6.1.6). Catalysed by apyrase: entpd1, entpd3; ectonucleoside triphosphate diphosphohydrolase 5/6: entpd5a (102222595), entpd6 (102222913), 102226763; soluble calcium-activated nucleotidase 1: cant1a (102222865), cant1b (102226786); ectonucleoside triphosphate diphosphohydrolase 4: entpd4 (102236347).
dGTP => dGMP. dGTP + H2O <=> dGMP + Diphosphate (R01855, EC 3.6.1.-). Catalysed by XTP/dITP diphosphohydrolase: itpa (102232593).
dGMP <=> Deoxyguanosine. dGMP + H2O <=> Deoxyguanosine + Orthophosphate (R01968, EC 3.1.3.5, 3.1.3.89). Catalysed by 5'-nucleotidase: nt5c2b, 102222115, nt5c2l1, 102226241, nt5c1aa, nt5m, nt5c2a, 111611994; 5'-deoxynucleotidase: hddc2; 5'-nucleotidase: nt5e.
Deoxyguanosine <=> dGMP. ATP + Deoxyguanosine <=> ADP + dGMP (R01967, EC 2.7.1.113). Catalysed by deoxycitidine/deoxyadenosine/deoxyguanosine kinase: dck, zgc:110540; deoxyguanosine kinase: 102221703.
dGMP <=> dGDP. ATP + dGMP <=> ADP + dGDP (R02090, EC 2.7.4.8). Catalysed by guanylate kinase: guk1a, guk1b.
N6-Succino-2-amino-2'-deoxyadenylate => dZMP. N6-Succino-2-amino-2'-deoxyadenylate <=> dZMP + Fumarate (R12851, EC 4.3.2.2). Catalysed by adenylosuccinate lyase: adsl.
dZMP => dZDP. dZMP + ATP <=> dZDP + ADP (R12852, EC 2.7.4.8). Catalysed by guanylate kinase: guk1a, guk1b.
dZDP => dZTP. dZDP + ATP <=> dZTP + ADP (R12853, EC 2.7.4.6). Catalysed by nucleoside-diphosphate kinase: nme4, nme6, 102233178, 102235047, nme3, nme7.
Deoxyguanosine <=> Guanine. Deoxyguanosine + Orthophosphate <=> Guanine + 2-Deoxy-D-ribose 1-phosphate (R01969, EC 2.4.2.1). Catalysed by purine-nucleoside phosphorylase: pnp5a, pnp4a, pnp5b, pnp6, pnp4b.
GTP => GDP. GTP + H2O <=> GDP + Orthophosphate (R00335, EC 3.6.1.5). Catalysed by apyrase: entpd1, entpd3.
GTP => GMP. GTP + H2O <=> GMP + Diphosphate (R00426, EC 3.6.1.9). Catalysed by ectonucleotide pyrophosphatase/phosphodiesterase family member 1/3: enpp1, 102231330.
Guanosine 3'-diphosphate 5'-triphosphate <=> Guanosine 3',5'-bis(diphosphate). Guanosine 3'-diphosphate 5'-triphosphate + H2O <=> Guanosine 3',5'-bis(diphosphate) + Orthophosphate (R03409, EC 3.6.1.11). Catalysed by exopolyphosphatase: prune1 (102229296).
Guanosine 3',5'-bis(diphosphate) <=> GDP. Guanosine 3',5'-bis(diphosphate) + H2O <=> GDP + Diphosphate (R00336, EC 3.1.7.2). Catalysed by guanosine-3',5'-bis(diphosphate) 3'-pyrophosphohydrolase: hddc3 (102218383).
GTP => 3',5'-Cyclic GMP. GTP <=> 3',5'-Cyclic GMP + Diphosphate (R00434, EC 4.6.1.1, 4.6.1.2). Catalysed by adenylate cyclase 1: 102227141, 102232616; adenylate cyclase 2: adcy2b, adcy2a; adenylate cyclase 3: adcy3a, 102223893; adenylate cyclase 5: adcy5; adenylate cyclase 6: adcy6, 102235040; adenylate cyclase 7: adcy7; adenylate cyclase 8: adcy8, 102231024, si:dkey-206f10.1; adenylate cyclase 9: adcy9, adcy9a; guanylate cyclase soluble subunit alpha: gucy1a2 (102218476), gucy1a1 (102228906); guanylate cyclase soluble subunit beta: gucy1b1 (102229616); heat-stable enterotoxin receptor: gucy2cb (102222488), gucy2ca (102228601); guanylate cyclase 2D/E: 102238353; guanylate cyclase 2F: gucy2f (102236432), gc2 (102236669); atrial natriuretic peptide receptor 2: npr2 (102226281), 102226340; guanylate cyclase 2G: gucy2g (102235007).
3',5'-Cyclic GMP => GMP. 3',5'-Cyclic GMP + H2O <=> GMP (R01234, EC 3.1.4.17, 3.1.4.35). Catalysed by rod cGMP-specific 3',5'-cyclic phosphodiesterase subunit alpha: pde6a (102227103); cGMP-inhibited 3',5'-cyclic phosphodiesterase B: pde3b; dual 3',5'-cyclic-AMP and -GMP phosphodiesterase 11: pde11a, pde11al; calcium/calmodulin-dependent 3',5'-cyclic nucleotide phosphodiesterase: pde1a, pde1cb, pde1b; rod cGMP-specific 3',5'-cyclic phosphodiesterase subunit beta: pde6b (102229431); cone cGMP-specific 3',5'-cyclic phosphodiesterase subunit alpha': pde6c (102224579); retinal rod rhodopsin-sensitive cGMP 3',5'-cyclic phosphodiesterase subunit delta: pde6d (102223445); high affinity cGMP-specific 3',5'-cyclic phosphodiesterase 9: pde9ac (102235899), 102236224; cGMP-specific 3',5'-cyclic phosphodiesterase: 102221893, pde5ab (102233197); cGMP-dependent 3',5'-cyclic phosphodiesterase: pde2a; cAMP and cAMP-inhibited cGMP 3',5'-cyclic phosphodiesterase 10: pde10a; cGMP-inhibited 3',5'-cyclic phosphodiesterase A: 102229669, pde3a.
GTP => P1,P4-Bis(5'-guanosyl) tetraphosphate. P1,P4-Bis(5'-guanosyl) tetraphosphate + H2O <=> GTP + GMP (R01232, EC 3.6.1.17). Catalysed by bis(5'-nucleosidyl)-tetraphosphatase: nudt2.
P1,P3-Bis(5'-adenosyl) triphosphate => ADP. P1,P3-Bis(5'-adenosyl) triphosphate + H2O <=> ADP + AMP (R00187, EC 3.6.1.29). Catalysed by ectonucleotide pyrophosphatase/phosphodiesterase family member 4: enpp4 (102232229).
ITP => IDP. ITP + H2O <=> IDP + Orthophosphate (R00719, EC 3.6.1.5). Catalysed by apyrase: entpd1, entpd3.
IDP <=> ITP. ATP + IDP <=> ADP + ITP (R00722, EC 2.7.4.6). Catalysed by nucleoside-diphosphate kinase: nme4, nme6, 102233178, 102235047, nme3, nme7; adenylate/nucleoside-diphosphate kinase: ak9.
ITP => IMP. ITP + H2O <=> IMP + Diphosphate (R00720, EC 3.6.1.66). Catalysed by XTP/dITP diphosphohydrolase: itpa.
IDP => IMP. IDP + H2O <=> IMP + Orthophosphate (R00961, EC 3.6.1.5, 3.6.1.6, 3.6.1.64). Catalysed by apyrase: entpd1, entpd3; ectonucleoside triphosphate diphosphohydrolase 5/6: entpd5a, entpd6, 102226763; soluble calcium-activated nucleotidase 1: cant1a, cant1b; ectonucleoside triphosphate diphosphohydrolase 4: entpd4; U8 snoRNA-decapping enzyme: zgc:103759 (102224429).
ADP-ribose => D-Ribose 5-phosphate. ADP-ribose + H2O <=> AMP + D-Ribose 5-phosphate (R01054, EC 3.6.1.13, 3.6.1.53). Catalysed by manganese-dependent ADP-ribose/CDP-alcohol diphosphatase: adprm (102227889); ADP-ribose diphosphatase / 8-oxo-dGDP phosphatase / ADP-D-ribose pyrophosphorylase: nudt5 (102224507); ADP-ribose diphosphatase: nudt9 (102237283).
alpha-D-Ribose 1-phosphate <=> D-Ribose 5-phosphate (R01057, EC 5.4.2.2, 5.4.2.7). Catalysed by phosphoglucomutase: pgm1 (102225281), 102226091; phosphoglucomutase / phosphopentomutase: pgm2 (102218458).
P1,P4-Bis(5'-xanthosyl) tetraphosphate => XTP. P1,P4-Bis(5'-xanthosyl) tetraphosphate + H2O <=> XTP + Xanthosine 5'-phosphate (R02805, EC 3.6.1.17). Catalysed by bis(5'-nucleosidyl)-tetraphosphatase: nudt2.
XTP => Xanthosine 5'-phosphate. XTP + H2O <=> Xanthosine 5'-phosphate + Diphosphate (R02720, EC 3.6.1.66). Catalysed by XTP/dITP diphosphohydrolase: itpa.
dIDP <=> dITP. ATP + dIDP <=> ADP + dITP (R03530, EC 2.7.4.6). Catalysed by nucleoside-diphosphate kinase: nme4, nme6, 102233178, 102235047, nme3, nme7; adenylate/nucleoside-diphosphate kinase: ak9.
dITP => 2'-Deoxyinosine 5'-phosphate. dITP + H2O <=> 2'-Deoxyinosine 5'-phosphate + Diphosphate (R03531, EC 3.6.1.66). Catalysed by XTP/dITP diphosphohydrolase: itpa.
dIDP => 2'-Deoxyinosine 5'-phosphate. dIDP + H2O <=> 2'-Deoxyinosine 5'-phosphate + Orthophosphate (R10235, EC 3.6.1.64). Catalysed by U8 snoRNA-decapping enzyme: zgc:103759.
Sulfate => Adenylyl sulfate. ATP + Sulfate <=> Diphosphate + Adenylyl sulfate (R00529, EC 2.7.7.4). Catalysed by 3'-phosphoadenosine 5'-phosphosulfate synthase: 102232461, papss1 (102236981).
Adenylyl sulfate => 3'-Phosphoadenylyl sulfate. ATP + Adenylyl sulfate <=> ADP + 3'-Phosphoadenylyl sulfate (R00509, EC 2.7.1.25). Catalysed by 3'-phosphoadenosine 5'-phosphosulfate synthase: 102232461, papss1.

## Modules complete in this genome
De novo purine biosynthesis, PRPP + glutamine => IMP (M00048)
Adenine ribonucleotide biosynthesis, IMP => ADP,ATP (M00049)
Guanine ribonucleotide biosynthesis, IMP => GDP,GTP (M00050)
Deoxyribonucleotide biosynthesis, ADP/GDP/CDP/UDP => dATP/dGTP/dCTP/dUTP (M00053)
PRPP biosynthesis, ribose-5P => PRPP (M00005)
Purine degradation, xanthine => urea (M00546)
Guanine ribonucleotide degradation, GMP => Urate (M00959)
Adenine ribonucleotide degradation, AMP => Urate (M00958)
